A KEGG organism pathway
Organism: Dickeya fangzhongdai DSM 101947 (Prokaryotes > Bacteria > Enterobacteria > Dickeya)
The steps and any description are KEGG's general ones. This genome's genes are matched to them by orthology.

## Genes
CVE23_07165: undecaprenyl-phosphate glucose phosphotransferase [K03606; EC 2.7.8.31]
CVE23_02780: serine acetyltransferase [K03819; EC 2.3.1.-]
CVE23_21020: undecaprenyl-phosphate alpha-N-acetylglucosaminyl 1-phosphate transferase [K02851; EC 2.7.8.33, 2.7.8.35]
CVE23_20975: lipopolysaccharide N-acetylmannosaminouronosyltransferase [K02852; EC 2.4.1.180]
CVE23_20985: TDP-N-acetylfucosamine:lipid II N-acetylfucosaminyltransferase [K12582; EC 2.4.1.325]
CVE23_00915: serine O-acetyltransferase [K00640; EC 2.3.1.30]

This pathway is Exopolysaccharide biosynthesis - Dickeya fangzhongdai DSM 101947.
KEGG pathway dfn00543
Class: Metabolism > Glycan biosynthesis and metabolism

Extracellular polysaccharides or exopolysaccharides (EPS) are diverse macromolecules synthesized by microorganisms and secreted into the surrounding environment. Major parts of biofilms for bacterial communities are formed by exopolysaccharides, such as colonic acid, alginate, Psl polysaccharide, poly-N-acetyl-glucosamine and vibrio polysaccharide. Other examples of EPSs include amylovoran and stewartan in plant-pathogenic bacteria, as well as industrially used xanthan.
